Organism: Gloeothece verrucosa PCC 7822, genome GCF_000147335.1 (Cyanobacteriota); 5 of 5 orthologous groups of one pathway present.

- GcvP1, Glycine cleavage system protein P (pyridoxal-binding), N-terminal domain (COG0403; EC 1.4.4.2): CYAN7822_RS10175 (WP_013322173.1, 979 aa)
  N(6)-[(R)-lipoyl]-L-lysyl-[glycine-cleavage complex H protein] + glycine + H(+) = N(6)-[(R)-S(8)-aminomethyldihydrolipoyl]-L-lysyl-[glycine-cleavage complex H protein] + CO2
- GcvP2, Glycine cleavage system protein P (pyridoxal-binding), C-terminal domain (COG1003; EC 1.4.4.2): CYAN7822_RS10175 (WP_013322173.1, 979 aa)
  N(6)-[(R)-lipoyl]-L-lysyl-[glycine-cleavage complex H protein] + glycine + H(+) = N(6)-[(R)-S(8)-aminomethyldihydrolipoyl]-L-lysyl-[glycine-cleavage complex H protein] + CO2
- GcvT, Glycine cleavage system protein T (aminomethyltransferase) (COG0404; EC 2.1.2.10): CYAN7822_RS13000 (WP_013322738.1, 376 aa)
  N(6)-[(R)-S(8)-aminomethyldihydrolipoyl]-L-lysyl-[protein] + (6S)-5,6,7,8-tetrahydrofolate = N(6)-[(R)-dihydrolipoyl]-L-lysyl-[protein] + (6R)-5,10-methylene-5,6,7,8-tetrahydrofolate + NH4(+)
- GcvH, Glycine cleavage system protein H (lipoate-binding) (COG0509): CYAN7822_RS05950 (WP_013321335.1, 131 aa)
- Lpd, Dihydrolipoyl dehydrogenase (COG1249; EC 1.8.1.4): CYAN7822_RS05035 (WP_013321156.1, 477 aa), CYAN7822_RS09315 (WP_013321999.1, 478 aa), CYAN7822_RS10085 (WP_013322156.1, 451 aa), CYAN7822_RS16320 (WP_013323362.1, 462 aa), CYAN7822_RS18645 (WP_013323810.1, 472 aa)
  N(6)-[(R)-dihydrolipoyl]-L-lysyl-[protein] + NAD(+) = N(6)-[(R)-lipoyl]-L-lysyl-[protein] + NADH + H(+)

Pathway or system: Glycine cleavage.
